# Porphyrin metabolism - Girardinichthys multiradiatus (darkedged splitfin)
KEGG pathway gmu00860
Organism: Girardinichthys multiradiatus (darkedged splitfin) (Eukaryotes > Animals > Fishes > other Teleostei)
Genes are placed on KEGG's reference pathway by orthology. The organism may not use every step.
Class: Metabolism > Metabolism of cofactors and vitamins

[Heme biosynthesis, animals and fungi, glycine => heme (module M00868, complete in this genome)]
1. Glycine => 5-Aminolevulinate. Succinyl-CoA + Glycine <=> 5-Aminolevulinate + CoA + CO2 (R00830, EC 2.3.1.37). Catalysed by 5-aminolevulinate synthase: alas1 (124856866), alas2 (124871429).
2. 5-Aminolevulinate => Porphobilinogen. 2 5-Aminolevulinate <=> Porphobilinogen + 2 H2O (R00036, EC 4.2.1.24). Catalysed by porphobilinogen synthase: alad (124872539).
3. Porphobilinogen => Hydroxymethylbilane. 4 Porphobilinogen + H2O <=> Hydroxymethylbilane + 4 Ammonia (R00084, EC 2.5.1.61). Catalysed by hydroxymethylbilane synthase: 124884487.
4. Hydroxymethylbilane => Uroporphyrinogen III. Hydroxymethylbilane <=> Uroporphyrinogen III + H2O (R03165, EC 4.2.1.75). Catalysed by uroporphyrinogen-III synthase: uros (124875745).
5. Uroporphyrinogen III => Coproporphyrinogen III. Uroporphyrinogen III <=> Coproporphyrinogen III + 4 CO2 (R03197, EC 4.1.1.37). Catalysed by uroporphyrinogen decarboxylase: urod (124869482).
6. Coproporphyrinogen III => Protoporphyrinogen IX. Coproporphyrinogen III + Oxygen <=> Protoporphyrinogen IX + 2 CO2 + 2 H2O (R03220, EC 1.3.3.3). Catalysed by coproporphyrinogen III oxidase: cpox (124874494).
7. Protoporphyrinogen IX => Protoporphyrin. Protoporphyrinogen IX + 3 Oxygen <=> Protoporphyrin + 3 Hydrogen peroxide (R03222, EC 1.3.3.4). Catalysed by protoporphyrinogen/coproporphyrinogen III oxidase: ppox (124866379).
8. Protoporphyrin => Heme. Protoporphyrin + Fe2+ <=> Heme + 2 H+ (R00310, EC 4.98.1.1). Catalysed by protoporphyrin/coproporphyrin ferrochelatase: fech (124872710).

[Heme biosynthesis, bacteria, glutamyl-tRNA => coproporphyrin III => heme (module M00926, partly present)]
1. L-Glutamyl-tRNA(Glu) => (S)-4-Amino-5-oxopentanoate. Reaction R04109. No gene is listed for this step.
2. (S)-4-Amino-5-oxopentanoate => 5-Aminolevulinate. Reaction R02272. No gene is listed for this step.
3. 5-Aminolevulinate => Porphobilinogen. Reaction R00036 (alad), as in step 2 of module M00868.
4. Porphobilinogen => Hydroxymethylbilane. Reaction R00084 (124884487), as in step 3 of module M00868.
5. Hydroxymethylbilane => Uroporphyrinogen III. Reaction R03165 (uros), as in step 4 of module M00868.
6. Uroporphyrinogen III => Coproporphyrinogen III. Reaction R03197 (urod), as in step 5 of module M00868.
7. Coproporphyrinogen III => Coproporphyrin III. Coproporphyrinogen III + 3 Oxygen <=> Coproporphyrin III + 3 Hydrogen peroxide (R04178, EC 1.3.3.15). Catalysed by protoporphyrinogen/coproporphyrinogen III oxidase: ppox.
8. Coproporphyrin III => Fe-coproporphyrin III. Fe-coproporphyrin III + 2 H+ <=> Coproporphyrin III + Fe2+ (R11329, EC 4.99.1.9). Catalysed by protoporphyrin/coproporphyrin ferrochelatase: fech.
9. Fe-coproporphyrin III => Heme. Reaction R11522. No gene is listed for this step.

[Further reactions]
L-Glutamate => L-Glutamyl-tRNA(Glu). tRNA(Glu) + L-Glutamate + ATP <=> L-Glutamyl-tRNA(Glu) + Diphosphate + AMP (R05578, EC 6.1.1.17). Catalysed by glutamyl-tRNA synthetase: ears2 (124867894); bifunctional glutamyl/prolyl-tRNA synthetase: eprs1 (124867150).
Cob(II)yrinate a,c diamide => Adenosyl cobyrinate a,c diamide. 2 ATP + 2 Cob(II)yrinate a,c diamide + [Reduced NADPH---hemoprotein reductase] <=> 2 Triphosphate + 2 Adenosyl cobyrinate a,c diamide + [Oxidized NADPH---hemoprotein reductase] (R12184, EC 2.5.1.17). Catalysed by cob(I)alamin adenosyltransferase: mmab (124878591).
Cob(I)yrinate a,c diamide => Adenosyl cobyrinate a,c diamide. Cob(I)yrinate a,c diamide + ATP <=> Adenosyl cobyrinate a,c diamide + Triphosphate (R05220, EC 2.5.1.17). Catalysed by cob(I)alamin adenosyltransferase: mmab.
Uroporphyrinogen I => Coproporphyrinogen I. Uroporphyrinogen I <=> Coproporphyrinogen I + 4 CO2 (R04972, EC 4.1.1.37). Catalysed by uroporphyrinogen decarboxylase: urod.
Heme <=> Biliverdin + Fe2+. Heme + 3 [Reduced NADPH---hemoprotein reductase] + 3 Oxygen <=> Biliverdin + CO + Fe2+ + 3 [Oxidized NADPH---hemoprotein reductase] + 3 H2O (R00311, EC 1.14.14.18). Catalysed by heme oxygenase 1: 124862777, 124862778, 124864309, 124864310, 124868599; heme oxygenase 2: 124862745, 124864803, 124868489, 124868760.
Fe2+ => Fe3+. Oxygen + 4 Fe2+ + 4 H+ <=> 4 Fe3+ + 2 H2O (R00078, EC 1.16.3.1). Catalysed by ferritin heavy chain: fth1b (124859638), 124862275, 124863080, 124863702, fth1a (124867060), zgc:56095 (124875246); ceruloplasmin: cp (124874540); hephaestin: hephl1b (124876988); frataxin: fxn (124877216).
Biliverdin => Bilirubin. Bilirubin + NAD+ <=> Biliverdin + NADH + H+ (R02391, EC 1.3.1.24). Catalysed by biliverdin reductase: blvra (124869467); biliverdin reductase / flavin reductase: blvrb (124883659).
Bilirubin => Bilirubin beta-diglucuronide. 2 UDP-glucuronate + Bilirubin <=> 2 UDP + Bilirubin beta-diglucuronide (R02389, EC 2.4.1.17). Catalysed by glucuronosyltransferase: 124860189, 124866826, 124867166, 124867641, 124868046, 124870053, 124870054, 124871710, 124874663, 124876046, 124876398, 124877416, 124877417, 124877927, 124878577, ugt5g1 (124880765), 124880766, 124882708.
Bilirubin beta-diglucuronide => D-Urobilinogen. Bilirubin beta-diglucuronide + 2 H2O + 3 Reduced acceptor <=> D-Urobilinogen + 2 D-Glucuronate + 3 Acceptor (R04979, EC 3.2.1.31). Catalysed by beta-glucuronidase: gusb (124876715).
Biliverdin => Bilirubin. Bilirubin + NADP+ <=> Biliverdin + NADPH + H+ (R02393, EC 1.3.1.24). Catalysed by biliverdin reductase: blvra; biliverdin reductase / flavin reductase: blvrb.
Heme => Cytochrome c. Cytochrome c <=> Apocytochrome c + Heme (R02480, EC 4.4.1.17). Catalysed by cytochrome c heme-lyase: 124857953.
Heme => Heme O. Heme + H2O + trans,trans-Farnesyl diphosphate <=> Heme O + Diphosphate (R07411, EC 2.5.1.141). Catalysed by heme o synthase: cox10 (124875530).
Heme O => Heme A. Heme O + H2O + 2 Acceptor <=> Heme A + 2 Reduced acceptor (R07412, EC 1.17.99.9). Catalysed by heme a synthase: cox15 (124858625).
Cob(I)alamin => Cobamide coenzyme. ATP + Cob(I)alamin <=> Triphosphate + Cobamide coenzyme (R01492, EC 2.5.1.17). Catalysed by cob(I)alamin adenosyltransferase: mmab.
Cobinamide => Adenosyl cobinamide. ATP + Cobinamide <=> Triphosphate + Adenosyl cobinamide (R07268, EC 2.5.1.17). Catalysed by cob(I)alamin adenosyltransferase: mmab.

[Modules complete in this genome]
Heme biosynthesis, animals and fungi, glycine => heme (M00868)
